minor CHO metabolism > misc
Physcomitrium patens, MapMan bin assignment (MapMan 3, cosmoss V1.6)

Identifier: 3.99
Parent bin: minor CHO metabolism

Genes assigned to this bin (4):
Pp1s34_237V6.2 Pp1s7_42V6.1 Pp1s175_76V6.1 Pp1s34_237V6.1
